MapMan bin: Cytoskeleton organisation > microfilament network > actin polymerisation > formin actin filament elongation factor activities > group-II formin
Species: Erigeron canadensis
Database: MapMan bin assignment (PLAZA 5.0)
Identifier: 20.2.2.6.2
Parent bin: Cytoskeleton organisation > microfilament network > actin polymerisation > formin actin filament elongation factor activities

Genes assigned to this bin (9):
ECA238G4594 ECA232G3062 ECA246G0454 ECA236G4131 ECA234G3418 ECA246G1447 ECA246G0992 ECA246G1731 ECA240G0233
